UMP biosynthesis via de novo pathway in Mycolicibacterium celeriflavum

Class: Pyrimidine metabolism. Proteins placed by automatic annotation (unreviewed entries).

Sub-pathway: (S)-dihydroorotate from bicarbonate
Step 1 of 3: carbamoyl-phosphate synthase (glutamine-hydrolyzing) (EC 6.3.5.5); glutaminase (EC 3.5.1.2). Genes: carA (MCEL_11700, A0A7I7RG30)
  hydrogencarbonate + L-glutamine + 2 ATP + H2O = carbamoyl phosphate + L-glutamate + 2 ADP + phosphate + 2 H(+) [RHEA:18633]
  L-glutamine + H2O = L-glutamate + NH4(+) [RHEA:15889]
Step 1 of 3: carbamoyl-phosphate synthase (glutamine-hydrolyzing) (EC 6.3.5.5); carbamoyl-phosphate synthase (ammonia) (EC 6.3.4.16). Genes: carB (MCEL_11690, A0A1X0BWU5)
  hydrogencarbonate + L-glutamine + 2 ATP + H2O = carbamoyl phosphate + L-glutamate + 2 ADP + phosphate + 2 H(+) [RHEA:18633]
  hydrogencarbonate + NH4(+) + 2 ATP = carbamoyl phosphate + 2 ADP + phosphate + 2 H(+) [RHEA:18029]
Step 2 of 3: aspartate carbamoyltransferase (EC 2.1.3.2). Genes: pyrB (MCEL_11730, A0A1X0BWU4)
  carbamoyl phosphate + L-aspartate = N-carbamoyl-L-aspartate + phosphate + H(+) [RHEA:20013]
Step 3 of 3: dihydroorotase (EC 3.5.2.3). Genes: pyrC (MCEL_11720, A0A1X0BWR6)
  (S)-dihydroorotate + H2O = N-carbamoyl-L-aspartate + H(+) [RHEA:24296]

Sub-pathway: orotate from (S)-dihydroorotate (quinone route)
Step 1 of 1: dihydroorotate dehydrogenase (quinone) (EC 1.3.5.2). Genes: pyrD (MCEL_04900, A0A1X0C107)
  (S)-dihydroorotate + a quinone = orotate + a quinol [RHEA:30187]

Sub-pathway: UMP from orotate
Step 1 of 2: orotate phosphoribosyltransferase (EC 2.4.2.10). Genes: pyrE (MCEL_30680, A0A1X0BT45)
  orotidine 5'-phosphate + diphosphate = orotate + 5-phospho-alpha-D-ribose 1-diphosphate [RHEA:10380]
Step 2 of 2: orotidine-5'-phosphate decarboxylase (EC 4.1.1.23). Genes: pyrF (MCEL_11680, A0A1X0BWS6)
  orotidine 5'-phosphate + H(+) = UMP + CO2 [RHEA:11596]
